Organism: Ananas comosus
Source: PineappleCyc enzyme list, placed on PMN pathways by enzyme name (computationally predicted pathway/genome database)

Reaction steps:
1. 5 H+ [in] + NADH [in] + a ubiquinone <=> 4 H+ [out] + NAD+ [in] + a ubiquinol (EC 7.1.1.2; location: inner membrane (sensu Gram-negative Bacteria))
   enzyme: NADH:ubiquinone oxidoreductase (H+-transporting), encoded by Aco007138, Aco025944, Aco028985, Aco030710, Aco028874, Aco030031, Aco031132, Aco011929, Aco012960, Aco017309, Aco008985, Aco007491, Aco017445, Aco024916, Aco028672, Aco028678, Aco022895, Aco022899, Aco022904, Aco029046, Aco031476, Aco024830, Aco024831, Aco024837, Aco025651, Aco025656, Aco025661, Aco023760, Aco005947, Aco012329, Aco017006, Aco026316, Aco022481, Aco000778, Aco014975, Aco002158, Aco011856, Aco014990, Aco027529, Aco018029, Aco001063, Aco005578, Aco012569, Aco019207, Aco023002, Aco014902, Aco030998, Aco002569, Aco005375, Aco002331, Aco021575, Aco021581, Aco019129, Aco019134, Aco019139, Aco019145, Aco019151, Aco006306, Aco020195, Aco027374, Aco027375, Aco027377, Aco027381, Aco020767, Aco020800, Aco020190, Aco020198, Aco020207, Aco020210, Aco020212, Aco020213, Aco020215, Aco020228, Aco020233, Aco020234, Aco023463, Aco026916, Aco020766, Aco026525, Aco024161, Aco026913, Aco020705, Aco020708, Aco019038, Aco020703, Aco030531, Aco022599, Aco022601, Aco022612, Aco022614, Aco022625, Aco022626, Aco026165, Aco028289, Aco028292, Aco028294, Aco028295, Aco010175, Aco024705, Aco031763, Aco028242, Aco028246, Aco003791, Aco026840, Aco026841, Aco026843, Aco029702, Aco030308, Aco031707, Aco010127, Aco007810
   enzyme: NADH:ubiquinone oxidoreductase, encoded by Aco007054, Aco007498, Aco024845, Aco014409, Aco009143, Aco016769, Aco018262, Aco001291, Aco008494, Aco006531
2. 2 ubiquinol + dioxygen [in] => 2 ubiquinone + 2 H2O [in] (EC 1.10.3.11)
   enzyme: ubiquinol:oxygen oxidoreductase, encoded by Aco018942, Aco017022
3. a ubiquinone + succinate [in] => a ubiquinol + fumarate [in] (EC 1.3.5.1; location: inner membrane (sensu Gram-negative Bacteria))
   enzyme: succinate:quinone oxidoreductase, encoded by Aco008642

Genes (124): Aco007138, Aco007054, Aco025944, Aco028985, Aco030710, Aco007498, Aco024845, Aco028874, Aco030031, Aco031132, Aco011929, Aco012960, Aco017309, Aco008985, Aco007491, Aco014409, Aco009143, Aco017445, Aco024916, Aco028672, Aco028678, Aco022895, Aco022899, Aco022904, Aco029046, Aco031476, Aco024830, Aco024831, Aco024837, Aco025651, Aco025656, Aco025661, Aco016769, Aco023760, Aco005947, Aco012329, Aco018262, Aco017006, Aco026316, Aco022481, Aco000778, Aco014975, Aco002158, Aco011856, Aco014990, Aco027529, Aco001291, Aco018029, Aco001063, Aco008494, Aco005578, Aco012569, Aco019207, Aco023002, Aco014902, Aco030998, Aco002569, Aco005375, Aco002331, Aco021575, Aco021581, Aco019129, Aco019134, Aco019139, Aco019145, Aco019151, Aco006306, Aco006531, Aco020195, Aco027374, Aco027375, Aco027377, Aco027381, Aco020767, Aco020800, Aco020190, Aco020198, Aco020207, Aco020210, Aco020212, Aco020213, Aco020215, Aco020228, Aco020233, Aco020234, Aco023463, Aco026916, Aco020766, Aco026525, Aco024161, Aco026913, Aco020705, Aco020708, Aco019038, Aco020703, Aco030531, Aco022599, Aco022601, Aco022612, Aco022614, Aco022625, Aco022626, Aco026165, Aco028289, Aco028292, Aco028294, Aco028295, Aco010175, Aco024705, Aco031763, Aco028242, Aco028246, Aco003791, Aco026840, Aco026841, Aco026843, Aco029702, Aco030308, Aco031707, Aco010127, Aco007810, Aco018942, Aco017022, Aco008642

The pathway described above is: aerobic respiration III (alternative oxidase pathway)

Identifier: PWY-4302
Synonyms: aerobic respiration -- electron donor III; alternative oxidase pathway
Pathway class: Aerobic Respiration; Electron Transfer Chains
Evidence in the reference record: computational

Summary (from the reference record of this pathway):
The alternative terminal oxidase pathway is found in the mitochondrial respiratory chain of plants (also known as the electron transport chain, or ETC), as well as some fungi and protists [PMID 9349280, 9426242, 12228600, 10981696, 11405094], but is absent from animal mitochondria. Unlike the cytochrome respiratory pathway (see aerobic respiration I (cytochrome c)), the alternative pathway is not coupled to synthesis of ATP and is not inhibited by cyanide. It is however inhibited by substituted hydroxamic acids such as salicylhydroxamic acid (SHAM) and n-propyl-gallate. Alternative oxidase (AOX) activity was first described as oxygen consumption in the presence of cyanide from the study of lily pollen and was later found in high levels in the thermogenic inflorescences of the unusual group of plants belonging to the family Araceae. In this family AOX allows rapid, uncoupled respiration, leading to a characteristic heating of the inflorescence. This process, also known as thermogenesis, uses the heat produced during flowering to volatize a compound that attracts pollinating insects. In other, more typical plant species, AOX activity has been proposed to be involved in response to oxidative stress. There, AOX would be used to minimize the formation of reactive oxygen species by preventing the overreduction of the ETC. The pathway has drawn special interest as a target for anti-parasite therapeutics since it was shown to play a key role in the respiration of the trypanosome, better known as the causative agent of African sleeping sickness [PMID 7581322]. The alternative pathway branches from the cytochrome pathway in the inner mitochondrial membrane at the ubiquinone pool and passes electrons to a single terminal oxidase, the alternative oxidase. This protein reduces molecular oxygen to water in a single four-electron transfer step. The electron transport through the alternative oxidase from ubiquinone to water does not contribute to the transmembrane potential and wastes two of the three coupling sites that are part of the cytochrome pathway. Some energy production is nevertheless achieved through the phosphorylating potential of NADH dehydrogenase (complex I) [PMID 15012279]. Note: The existence of this pathway in poplar has been computationally predicted. A preliminary review by a curator, based on various criteria, indicates that the pathway might be relevant in poplar. Nevertheless, the existence of this pathway in poplar has not been experimentally verified. For more information on the pathway please refer to the corresponding PlantCyc pathway linked to this page.
